protein > synthesis > ribosomal protein > prokaryotic > unknown organellar > 50S subunit > L1;protein > synthesis > ribosomal protein > prokaryotic > chloroplast
Chlamydomonas reinhardtii, MapMan bin assignment (MapMan 3, JGI v5.5)

Parent bin: protein > synthesis > ribosomal protein > prokaryotic > unknown organellar > 50S subunit > L1;protein > synthesis > ribosomal protein > prokaryotic
Child terms with annotated genes: protein > synthesis > ribosomal protein > prokaryotic > unknown organellar > 50S subunit > L1;protein > synthesis > ribosomal protein > prokaryotic > chloroplast > 50S subunit (1)

protein > synthesis > ribosomal protein > prokaryotic > unknown organellar > 50S subunit > L1;protein > synthesis > ribosomal protein > prokaryotic > chloroplast > 50S subunit (1):
CHLRE_06g278090v5
